A KEGG organism pathway
Organism: Natronorubrum daqingense (Prokaryotes > Archaea > Methanobacteriota > Natronorubrum)
Derived from the reference map by orthology, which does not show that the pathway is active here.

[Reactions]
  D-Glucose 1-phosphate => dTDP-glucose. dTTP + D-Glucose 1-phosphate <=> Diphosphate + dTDP-glucose (R02328, EC 2.7.7.24). Catalysed by glucose-1-phosphate thymidylyltransferase: BB347_02305, BB347_08080, BB347_16890; UDP-N-acetylglucosamine diphosphorylase / glucose-1-phosphate thymidylyltransferase / UDP-N-acetylgalactosamine diphosphorylase / glucosamine-1-phosphate N-acetyltransferase / galactosamine-1-phosphate N-acetyltransferase: BB347_02615.
  D-Glucose 1-phosphate <=> D-Glucose 6-phosphate (R08639, EC 5.4.2.2). Catalysed by phosphomannomutase / phosphoglucomutase: BB347_14320.
  D-Glucose 6-phosphate <=> 1D-myo-Inositol 3-phosphate (R07324, EC 5.5.1.4). Catalysed by myo-inositol-1-phosphate synthase: BB347_12020.
  1D-myo-Inositol 3-phosphate => myo-Inositol. 1D-myo-Inositol 3-phosphate + H2O <=> myo-Inositol + Orthophosphate (R01187, EC 3.1.3.25). Catalysed by myo-inositol-1(or 4)-monophosphatase: BB347_05550, BB347_06985.
  myo-Inositol => 2,4,6/3,5-Pentahydroxycyclohexanone. myo-Inositol + NAD+ <=> 2,4,6/3,5-Pentahydroxycyclohexanone + NADH + H+ (R01183, EC 1.1.1.18). Catalysed by myo-inositol 2-dehydrogenase / D-chiro-inositol 1-dehydrogenase: BB347_17040.
  D-Glucose => D-Glucose 6-phosphate. ATP + D-Glucose <=> ADP + D-Glucose 6-phosphate (R00299, EC 2.7.1.2). Catalysed by glucokinase: BB347_10270.

[Compounds on the reference map, across all species]
D-Glucose; D-Glucose 6-phosphate; D-Glucose 1-phosphate; myo-Inositol; Streptomycin; dTDP-4-dehydro-beta-L-rhamnose; 2,4,6/3,5-Pentahydroxycyclohexanone; dTDP-glucose; Streptidine 6-phosphate; Streptomycin 6-phosphate; 1-Amino-1-deoxy-scyllo-inositol; Dihydrostreptomycin 6-phosphate; 1-Amino-1-deoxy-scyllo-inositol 4-phosphate; 1-Guanidino-1-deoxy-scyllo-inositol 4-phosphate; 1D-1-Guanidino-3-amino-1,3-dideoxy-scyllo-inositol; dTDP-L-rhamnose; dTDP-L-dihydrostreptose; 1D-myo-Inositol 3-phosphate; 1-Guanidino-1-deoxy-scyllo-inositol; 1D-1-Guanidino-1-deoxy-3-dehydro-scyllo-inositol; O-(1->4)-alpha-L-Dihydrostreptosyl-streptidine 6-phosphate; NDP-N-methyl-L-glucosamine; N1-Amidinostreptamine 6-phosphate; dTDP-4-oxo-6-deoxy-D-glucose

The pathway described above: Streptomycin biosynthesis - Natronorubrum daqingense
KEGG pathway hda00521
Class: Metabolism > Biosynthesis of other secondary metabolites

Streptomycin is an aminocyclitol-aminoglycoside antibiotic produced by Streptomyces griseus. Streptomycin consists of aminocyclitol (streptidine), 6-deoxyhexose (streptose), and N-methyl-L-glucosamine moieties, which are formed by independent biosynthetic pathways. All of the moieties are derived from D-glucose. The streptidine moiety is synthesized via myo-inositol, which is then oxidized at C-1 and transaminated to give scyllo-inosamine. After phosphorylation, the compound is transamidinated by arginine. The same procedure is repeated at the C-3 position. The streptose moiety is made from D-glucose via a dTDP-glucose pathway. The exact biosynthetic route for the N-methyl-L-glucosamine moiety is unknown, though the biosynthetic gene cluster have been proposed.
